7,8-dihydroneopterin triphosphate biosynthesis in Psychrobacter pasteurii

Class: Cofactor biosynthesis. Proteins placed by automatic annotation (unreviewed entries).

Sub-pathway: 7,8-dihydroneopterin triphosphate from GTP
Step 1 of 1: GTP cyclohydrolase I (EC 3.5.4.16). Genes: folE (A1019T_02127, A0A1R4EHY0)
  GTP + H2O = 7,8-dihydroneopterin 3'-triphosphate + formate + H(+) [RHEA:17473]
